AGORA2 Streptococcus equi subsp zooepidemicus ATCC 35246: Starch and sucrose metabolism
Organism: Streptococcus equi subsp zooepidemicus ATCC 35246
21 reactions and 6 genes.

1. Alpha-Amylase, Extracellular (Strch1 -> Strch2) (AMY1e)
   8 H2O + starch, structure 1 (1,6-{7[1,4-Glc], 4[1,4-Glc]}) => 8 D-glucose + starch, structure 2 (1,6-{2[1,4-Glc], [1,4-Glc]})  (extracellular space)

2. Oligo-1, 6-Glucosidase (Strch2 ->Strch3), Extracellular (O16G2e)
   H2O + starch, structure 2 (1,6-{2[1,4-Glc], [1,4-Glc]}) => D-glucose + Maltose  (extracellular space)

3. Alpha-Amylase, Extracellular (Glygn2 -> Glygn4) (AMY2e)
   glycogen, structure 2 (glycogenin-1,6-{7[1,4-Glc], 4[1,4-Glc]}) + 8 H2O => 8 D-glucose + glycogen, structure 4 (glycogenin-1,6-{2[1,4-Glc], [1,4-Glc]})  (extracellular space)

4. Oligo-1, 6-Glucosidase (Glygn4 -> Glygn5), Extracellular (O16G1e)
   glycogen, structure 4 (glycogenin-1,6-{2[1,4-Glc], [1,4-Glc]}) + H2O => D-glucose + glycogen, structure 5 (glycogenin-2[1,4-Glc])  (extracellular space)

5. Glucoamylase, Extracellular (Glygn5 -> Malt) (GAMYe)
   glycogen, structure 5 (glycogenin-2[1,4-Glc]) + H2O => Tyr-194 of apo-glycogenin protein (primer for glycogen synthesis) + Maltose  (extracellular space)

6. 1,4-beta-D-Glucan glucohydrolase (BGLA), EC 3.2.1.21
   cellobiose + H2O => 2 D-glucose  (cytosol)
   Genes: SESEC_RS07885 or SESEC_RS06600

7. beta-glucosidase (methyl-alpha-D-glucoside) (MADGBG), EC 3.2.1.21
   H2O + alpha-Methyl-D-glucoside <=> D-glucose + methanol  (cytosol)
   Genes: SESEC_RS07885 or SESEC_RS06600

8. beta-glucosidase (MBDGBG), EC 3.2.1.21
   H2O + beta-Methylglucoside <=> D-glucose + methanol  (cytosol)
   Genes: SESEC_RS07885 or SESEC_RS06600

9. beta-fructofuranosidase (FFSD), EC 3.2.1.26
   H2O + Sucrose 6-phosphate => D-Fructose + D-Glucose 6-phosphate  (cytosol)

10. glycogen synthase (ADPGlc) (GLCS1), EC 2.4.1.21
   ADP alpha-D-glucoside(2-) => ADP + Glycogen + H+  (cytosol)
   Genes: SESEC_RS04205

11. glycogen phosphorylase (GLCP)
   Glycogen + phosphate => D-Glucose 1-phosphate  (cytosol)
   Genes: SESEC_RS06465 or SESEC_RS04210

12. Maltodextrin phosphorylase (maltopentaose) (MLTP1), EC 2.4.1.1
   maltopentaose + phosphate <=> D-Glucose 1-phosphate + Maltotetraose  (cytosol)
   Genes: SESEC_RS06465

13. Maltodextrin phosphorylase (maltohexaose) (MLTP2), EC 2.4.1.1
   Maltohexaose + phosphate <=> D-Glucose 1-phosphate + maltopentaose  (cytosol)
   Genes: SESEC_RS06465

14. Maltodextrin phosphorylase (maltoheptaose) (MLTP3), EC 2.4.1.1
   maltoheptaose + phosphate <=> D-Glucose 1-phosphate + Maltohexaose  (cytosol)
   Genes: SESEC_RS06465

15. Amylomaltase (maltohexaose) (AMALT4), EC 2.4.1.25
   Maltose + Maltohexaose => D-glucose + maltoheptaose  (cytosol)
   Genes: SESEC_RS06470

16. Amylomaltase (maltopentaose) (AMALT3), EC 2.4.1.25
   Maltose + maltopentaose => D-glucose + Maltohexaose  (cytosol)
   Genes: SESEC_RS06470

17. Amylomaltase (maltotetraose) (AMALT2), EC 2.4.1.25
   Maltose + Maltotetraose => D-glucose + maltopentaose  (cytosol)
   Genes: SESEC_RS06470

18. maltose-6-phosphate hydrolase (MALT6PH), EC 3.2.1.122
   H2O + Maltose 6-phosphate => D-Glucose 6-phosphate + D-glucose  (cytosol)

19. Maltodextrin Glucosidase (Maltotriose) (MLTG1), EC 3.2.1.20
   H2O + maltotriose => D-glucose + Maltose  (cytosol)

20. Amylomaltase (maltotriose) (AMALT1), EC 2.4.1.25
   Maltose + maltotriose => D-glucose + Maltotetraose  (cytosol)
   Genes: SESEC_RS06470

21. pullulane hydrolysis by alpha-1,6 pullulanase and alpha-amylase (PULLe), EC 3.2.1.41
   399 H2O + pullulan (n=1200 repeat units, alpha-1,4 and alph-1,6 bounds) => 400 maltotriose  (extracellular space)